Propanoyl-CoA degradation in Qipengyuania marisflavi

Class: Metabolic intermediate metabolism. Proteins placed by automatic annotation (unreviewed entries).

Sub-pathway: succinyl-CoA from propanoyl-CoA
Step 1 of 3: propionyl-CoA carboxylase (EC 6.4.1.3). Genes: FEV51_00375 (A0A5S3P8C0)
  propanoyl-CoA + hydrogencarbonate + ATP = (S)-methylmalonyl-CoA + ADP + phosphate + H(+) [RHEA:23720]
